RNA processing > RNA modification > mRNA methylation > N6-methylated AMP degradation
Oryza alta, MapMan bin assignment (PLAZA 5.0)

Identifier: 16.5.8.4
Parent bin: RNA processing > RNA modification > mRNA methylation
Child terms with annotated genes: RNA processing > RNA modification > mRNA methylation > N6-methylated AMP degradation > N6-methylated-AMP deaminase (MAPDA/ADAL) (2)

RNA processing > RNA modification > mRNA methylation > N6-methylated AMP degradation > N6-methylated-AMP deaminase (MAPDA/ADAL) (2):
- GWHGAZTO045439
- GWHGAZTO092917
